Organism: Malus domestica
Source: MapMan bin assignment (PLAZA 5.0)

Catalytic component PP4c (2):
MD03G1192600, MD11G1209100

Regulatory component PP4R2L (2):
MD01G1234200 MD07G1306400

Regulatory component PP4R3 (2):
MD13G1156500 MD16G1157400

MapMan bin: Protein modification > phosphorylation > protein serine/threonine phosphatase superfamily > PPP Fe-Zn-dependent phosphatase families > PP4-class phosphatase complex
Identifier: 18.4.25.1.3
Parent bin: Protein modification > phosphorylation > protein serine/threonine phosphatase superfamily > PPP Fe-Zn-dependent phosphatase families
Child terms with annotated genes: Protein modification > phosphorylation > protein serine/threonine phosphatase superfamily > PPP Fe-Zn-dependent phosphatase families > PP4-class phosphatase complex > catalytic component PP4c (2); Protein modification > phosphorylation > protein serine/threonine phosphatase superfamily > PPP Fe-Zn-dependent phosphatase families > PP4-class phosphatase complex > regulatory component PP4R2L (2); Protein modification > phosphorylation > protein serine/threonine phosphatase superfamily > PPP Fe-Zn-dependent phosphatase families > PP4-class phosphatase complex > regulatory component PP4R3 (2)
